Organism: Pelecanus crispus. Proteins placed by automatic annotation (unreviewed entries).

Member: trimethyllysine dioxygenase (EC 1.14.11.8). Genes: N334_00797 (A0A091U216)
  N(6),N(6),N(6)-trimethyl-L-lysine + 2-oxoglutarate + O2 = (3S)-3-hydroxy-N(6),N(6),N(6)-trimethyl-L-lysine + succinate + CO2 [RHEA:14181]
Member: gamma-butyrobetaine dioxygenase (EC 1.14.11.1). Genes: N334_01959 (A0A091SN17)
  4-(trimethylamino)butanoate + 2-oxoglutarate + O2 = carnitine + succinate + CO2 [RHEA:24028]

Pathway: carnitine biosynthesis (amine and polyamine biosynthesis) in Pelecanus crispus.
